Lipoprotein biosynthesis (signal peptide cleavage) in Longimycelium tulufanense

Class: Protein modification. Proteins placed by automatic annotation (unreviewed entries).

Other members. Genes: lspA (GCM10012275_05940, A0A8J3CC42)
